XMP biosynthesis via de novo pathway in Hasllibacter halocynthiae

Class: Purine metabolism. Proteins placed by automatic annotation (unreviewed entries).

Sub-pathway: XMP from IMP
Step 1 of 1: IMP dehydrogenase (EC 1.1.1.205). Genes: guaB (BCF33_0883, A0A2T0X8J9)
  IMP + NAD(+) + H2O = XMP + NADH + H(+) [RHEA:11708]
